CDP-diacylglycerol biosynthesis in Collybiopsis confluens

Class: Phospholipid metabolism. Proteins placed by automatic annotation (unreviewed entries).

Sub-pathway: CDP-diacylglycerol from sn-glycerol 3-phosphate
Step 3 of 3: phosphatidate cytidylyltransferase (EC 2.7.7.41). Genes: D9757_000617 (A0A8H5I1M6)
  a 1,2-diacyl-sn-glycero-3-phosphate + CTP + H(+) = a CDP-1,2-diacyl-sn-glycerol + diphosphate [RHEA:16229]

Not placed at a step:
Other members. Genes: D9757_005530 (A0A8H5HLI4)
